Organism: Tomitella fengzijianii. Proteins placed by automatic annotation (unreviewed entries).

Sub-pathway: protein N(6)-(lipoyl)lysine from octanoyl-[acyl-carrier-protein]
Step 1 of 2: lipoyl(octanoyl) transferase (EC 2.3.1.181). Genes: lipB (FO059_12070, A0A516X4B4)
  octanoyl-[ACP] + L-lysyl-[protein] = N(6)-octanoyl-L-lysyl-[protein] + holo-[ACP] + H(+) [RHEA:17665]
Step 2 of 2: lipoyl synthase (EC 2.8.1.8). Genes: lipA (FO059_12075, A0A516X4C0)
  [[Fe-S] cluster scaffold protein carrying a second [4Fe-4S](2+) cluster] + N(6)-octanoyl-L-lysyl-[protein] + 2 oxidized [2Fe-2S]-[ferredoxin] + 2 S-adenosyl-L-methionine + 4 H(+) = [[Fe-S] cluster scaffold protein] + N(6)-[(R)-dihydrolipoyl]-L-lysyl-[protein] + 4 Fe(3+) + 2 hydrogen sulfide + 2 5'-deoxyadenosine + 2 L-methionine + 2 reduced [2Fe-2S]-[ferredoxin] [RHEA:16585]

Pathway: protein lipoylation via endogenous pathway (protein modification) in Tomitella fengzijianii.
